Organism: Pisolithus tinctorius Marx 270. Proteins placed by automatic annotation (unreviewed entries).

Sub-pathway: acetyl-CoA from acetate
Step 1 of 2: acetate kinase (EC 2.7.2.1). Genes: M404DRAFT_991375 (A0A0C3PYC9)
  acetate + ATP = acetyl phosphate + ADP [RHEA:11352]

Pathway: acetyl-CoA biosynthesis (metabolic intermediate biosynthesis) in Pisolithus tinctorius Marx 270.
